Glycolysis in Bartonella melophagi K-2C

Class: Carbohydrate degradation. Proteins placed by automatic annotation (unreviewed entries).

Sub-pathway: D-glyceraldehyde 3-phosphate and glycerone phosphate from D-glucose
Step 2 of 4: glucose-6-phosphate isomerase (EC 5.3.1.9). Genes: pgi (ME3_01118, J1JV87)
  alpha-D-glucose 6-phosphate = beta-D-fructose 6-phosphate [RHEA:11816]
Step 4 of 4: fructose-bisphosphate aldolase (EC 4.1.2.13). Genes: ME3_00332 (J0R8N3)
  beta-D-fructose 1,6-bisphosphate = D-glyceraldehyde 3-phosphate + dihydroxyacetone phosphate [RHEA:14729]

Sub-pathway: D-glyceraldehyde 3-phosphate from glycerone phosphate
Step 1 of 1: triose-phosphate isomerase (EC 5.3.1.1). Genes: tpiA (ME3_00903, J0ZMX1)
  D-glyceraldehyde 3-phosphate = dihydroxyacetone phosphate [RHEA:18585]

Sub-pathway: pyruvate from D-glyceraldehyde 3-phosphate
Step 2 of 5: phosphoglycerate kinase (EC 2.7.2.3). Genes: pgk (ME3_00331, J0ZTG6)
  (2R)-3-phosphoglycerate + ATP = (2R)-3-phospho-glyceroyl phosphate + ADP [RHEA:14801]
Step 3 of 5: phosphoglycerate mutase (2,3-diphosphoglycerate-dependent) (EC 5.4.2.11); phosphoglycerate mutase (2,3-diphosphoglycerate-independent) (EC 5.4.2.12). Genes: gpmA (ME3_00416, J1K2L2)
  (2R)-2-phosphoglycerate = (2R)-3-phosphoglycerate [RHEA:15901]
Step 4 of 5: phosphopyruvate hydratase (EC 4.2.1.11). Genes: eno (ME3_00907, J1JXR7)
  (2R)-2-phosphoglycerate = phosphoenolpyruvate + H2O [RHEA:10164]
Step 5 of 5: pyruvate kinase (EC 2.7.1.40). Genes: ME3_00326 (J0ZTG2)
  pyruvate + ATP = phosphoenolpyruvate + ADP + H(+) [RHEA:18157]
